Carbohydrate-active enzymes of one genome, by CAZy family (locus or protein name [GenBank protein]).
Glycoside Hydrolases (GH) in 15 proteins; GlycosylTransferases (GT) in 40 proteins; Carbohydrate Esterases (CE) in 2 proteins; Carbohydrate-Binding Modules (CBM) in 4 proteins

GH3
  F7R28_18360 (NagZ) [QGJ20159.1]
GH5
  F7R28_17375 [QGJ19985.1]
GH15
  F7R28_06255 [QGJ18035.1]
GH23
  F7R28_10450 [QGJ20800.1]
  F7R28_16360 [QGJ19801.1]
  F7R28_20110 [QGJ20470.1]
  F7R28_21005 [QGJ20629.1]
GH23+CBM50
  F7R28_14970 [QGJ20867.1]
GH33
  F7R28_18455 [QGJ20922.1]
GH102
  F7R28_01505 [QGJ17186.1]
GH103
  F7R28_16300 (MltB) [QGJ19791.1]
GH186
  F7R28_06730 [QGJ20753.1]
GHnc
  F7R28_13690 (MltG) [QGJ19340.1]
GT2
  F7R28_06725 (MdoH) [QGJ18119.1]
  F7R28_01755 [QGJ17234.1]
  F7R28_05980 [QGJ17985.1]
  F7R28_01700 [QGJ17223.1]
  F7R28_01715 [QGJ17226.1]
  F7R28_10020 [QGJ18697.1]
  F7R28_13345 [QGJ19279.1]
  F7R28_01710 [QGJ17225.1]
  F7R28_05930 [QGJ17976.1]
  F7R28_13350 [QGJ19280.1]
  F7R28_10015 [QGJ18696.1]
GT4
  F7R28_05995 [QGJ17987.1]
  F7R28_12390 [QGJ19111.1]
  F7R28_13325 [QGJ19277.1]
  F7R28_15170 [QGJ19598.1]
  F7R28_10005 [QGJ18694.1]
  F7R28_01740 [QGJ17231.1]
  F7R28_05945 [QGJ17979.1]
  F7R28_01695 [QGJ17222.1]
GT9
  F7R28_03675 (WaaF) [QGJ17579.1]
  F7R28_08705 (WaaC) [QGJ18463.1]
  F7R28_04780 [QGJ17769.1]
GT19
  F7R28_12065 (LpxB) [QGJ19048.1]
GT20
  F7R28_06250 (OtsA) [QGJ18034.1]
GT26
  F7R28_09985 [QGJ18690.1]
GT28
  F7R28_06530 (MurG) [QGJ18085.1]
GT30
  F7R28_08710 [QGJ18464.1]
GT41
  F7R28_12385 [QGJ19110.1]
GT51
  F7R28_20400 [QGJ20521.1]
  F7R28_18680 (PbpC) [QGJ20218.1]
  F7R28_06585 [QGJ18096.1]
  F7R28_15435 [QGJ19641.1]
GT84+GH189+GH94
  F7R28_18545 [QGJ20192.1]
GT104
  F7R28_15880 (EarP) [QGJ19719.1]
GT119
  F7R28_06525 (FtsW) [QGJ18084.1]
  F7R28_06610 (RodA) [QGJ18101.1]
GT121
  F7R28_10025 [QGJ18698.1]
  F7R28_13340 [QGJ20841.1]
GTnc
  F7R28_05815 (PseG) [QGJ17957.1]
  F7R28_13330 [QGJ19278.1]
CE4
  F7R28_08150 (PuuE) [QGJ20774.1]
CE11
  F7R28_06560 [QGJ18091.1]
CBM50
  F7R28_11985 (LysM) [QGJ19034.1]
  F7R28_15805 [QGJ19707.1]
  F7R28_01445 [QGJ17175.1]

Name of this entry: Polaromonas sp. Pch-P.